# Photosynthesis > photophosphorylation > photosystem II > LHC-II complex > component LHCb4

Organism: Oryza sativa ssp. indica
Source: MapMan bin assignment (PLAZA 5.0)

Genes assigned to this bin (1):
- OsR498G0714568000.01

Identifier: 1.1.1.1.2
Parent bin: Photosynthesis > photophosphorylation > photosystem II > LHC-II complex
